Phytohormone action > strigolactone > perception and signal transduction > signal transducer (MAX2)
Oryza alta, MapMan bin assignment (PLAZA 5.0)

Identifier: 11.9.2.2
Parent bin: Phytohormone action > strigolactone > perception and signal transduction

Genes assigned to this bin (2):
- GWHGAZTO085861
- GWHGAZTO036976
